# Glycine, serine and threonine metabolism - Streptomyces xiamenensis
KEGG pathway sxi00260
Organism: Streptomyces xiamenensis (Prokaryotes > Bacteria > Actinomycetota > Streptomyces)
The steps and any description are KEGG's general ones. This genome's genes are matched to them by orthology.
Class: Metabolism > Amino acid metabolism

## Threonine biosynthesis, aspartate => homoserine => threonine (module M00018, complete in this genome)
1) L-Aspartate => 4-Phospho-L-aspartate. ATP + L-Aspartate <=> ADP + 4-Phospho-L-aspartate (R00480, EC 2.7.2.4). Catalysed by aspartate kinase: SXIM_24950.
2) 4-Phospho-L-aspartate => L-Aspartate 4-semialdehyde. L-Aspartate 4-semialdehyde + Orthophosphate + NADP+ <=> 4-Phospho-L-aspartate + NADPH + H+ (R02291, EC 1.2.1.11). Catalysed by aspartate-semialdehyde dehydrogenase: SXIM_07430.
3) L-Aspartate 4-semialdehyde <=> L-Homoserine. L-Homoserine + NAD+ <=> L-Aspartate 4-semialdehyde + NADH + H+ (R01773, EC 1.1.1.3). Catalysed by homoserine dehydrogenase: SXIM_41250. Alternatively: L-Homoserine + NADP+ <=> L-Aspartate 4-semialdehyde + NADPH + H+ (R01775, EC 1.1.1.3). Catalysed by homoserine dehydrogenase: SXIM_41250.
4) L-Homoserine => O-Phospho-L-homoserine. ATP + L-Homoserine <=> ADP + O-Phospho-L-homoserine (R01771, EC 2.7.1.39). Catalysed by homoserine kinase: SXIM_41270.
5) O-Phospho-L-homoserine => L-Threonine. O-Phospho-L-homoserine + H2O <=> L-Threonine + Orthophosphate (R01466, EC 4.2.3.1). Catalysed by threonine synthase: SXIM_31690, SXIM_41260, SXIM_54000.

## Ectoine biosynthesis, aspartate => ectoine (module M00033, complete in this genome)
1) L-Aspartate => 4-Phospho-L-aspartate. Reaction R00480 (SXIM_24950), as in step 1 of module M00018.
2) 4-Phospho-L-aspartate => L-Aspartate 4-semialdehyde. Reaction R02291 (SXIM_07430), as in step 2 of module M00018.
3) L-Aspartate 4-semialdehyde => L-2,4-Diaminobutanoate. L-Glutamate + L-Aspartate 4-semialdehyde <=> 2-Oxoglutarate + L-2,4-Diaminobutanoate (R06977, EC 2.6.1.76). Catalysed by diaminobutyrate-2-oxoglutarate transaminase: SXIM_08350.
4) L-2,4-Diaminobutanoate => N(gamma)-Acetyldiaminobutyrate. L-2,4-Diaminobutanoate + Acetyl-CoA <=> N(gamma)-Acetyldiaminobutyrate + CoA (R06978, EC 2.3.1.178). Catalysed by L-2,4-diaminobutyric acid acetyltransferase: SXIM_08340.
5) N(gamma)-Acetyldiaminobutyrate => Ectoine. N(gamma)-Acetyldiaminobutyrate <=> H2O + Ectoine (R06979, EC 4.2.1.108). Catalysed by L-ectoine synthase: SXIM_08360.

## Serine biosynthesis, glycerate-3P => serine (module M00020, complete in this genome)
1) 3-Phospho-D-glycerate <=> 3-Phosphonooxypyruvate. 3-Phospho-D-glycerate + NAD+ <=> 3-Phosphonooxypyruvate + NADH + H+ (R01513, EC 1.1.1.95). Catalysed by D-3-phosphoglycerate dehydrogenase / 2-oxoglutarate reductase: SXIM_43330, SXIM_49250, SXIM_52020.
2) 3-Phosphonooxypyruvate <=> O-Phospho-L-serine. O-Phospho-L-serine + 2-Oxoglutarate <=> 3-Phosphonooxypyruvate + L-Glutamate (R04173, EC 2.6.1.52). Catalysed by phosphoserine aminotransferase: SXIM_32410.
3) O-Phospho-L-serine => L-Serine. O-Phospho-L-serine + H2O <=> L-Serine + Orthophosphate (R00582, EC 3.1.3.3). Catalysed by phosphoserine phosphatase: SXIM_07980.

## Glycine cleavage system (module M00621, complete in this genome)
1) Glycine + Lipoylprotein <=> [Protein]-S8-aminomethyldihydrolipoyllysine + CO2 (R03425, EC 1.4.4.2). Catalysed by glycine cleavage system P protein (glycine dehydrogenase): SXIM_02900.
2) [Protein]-S8-aminomethyldihydrolipoyllysine + Tetrahydrofolate <=> Dihydrolipoylprotein + 5,10-Methylenetetrahydrofolate + Ammonia (R04125, EC 2.1.2.10). Catalysed by glycine cleavage system T protein (aminomethyltransferase): SXIM_42990.
3) Dihydrolipoylprotein => Lipoylprotein. Dihydrolipoylprotein + NAD+ <=> Lipoylprotein + NADH + H+ (R03815, EC 1.8.1.4). Catalysed by dihydrolipoyl dehydrogenase: SXIM_23270, SXIM_11060.
4) From the substrate of step 2: Glycine + Tetrahydrofolate => Ammonia + 5,10-Methylenetetrahydrofolate. Glycine + Tetrahydrofolate + NAD+ <=> 5,10-Methylenetetrahydrofolate + Ammonia + CO2 + NADH + H+ (R01221, EC 1.4.1.27). Catalysed by glycine cleavage system P protein (glycine dehydrogenase): SXIM_02900; dihydrolipoyl dehydrogenase: SXIM_23270, SXIM_11060; glycine cleavage system T protein (aminomethyltransferase): SXIM_42990; glycine cleavage system H protein: SXIM_42980.

## Cysteine biosynthesis, homocysteine + serine => cysteine (module M00338, complete in this genome)
1) L-Serine + L-Homocysteine => L-Cystathionine. L-Serine + L-Homocysteine <=> L-Cystathionine + H2O (R01290, EC 4.2.1.22). Catalysed by cystathionine beta-synthase: SXIM_18650.
2) L-Cystathionine <=> L-Cysteine. L-Cystathionine + H2O <=> L-Cysteine + Ammonia + 2-Oxobutanoate (R01001, EC 4.4.1.1). Catalysed by cystathionine gamma-lyase: SXIM_26380.

## Further reactions
* Glycine <=> L-Serine. 5,10-Methylenetetrahydrofolate + Glycine + H2O <=> Tetrahydrofolate + L-Serine (R00945, EC 2.1.2.1). Catalysed by glycine hydroxymethyltransferase: SXIM_50170, SXIM_42970.
* L-Serine => Pyruvate. L-Serine <=> Pyruvate + Ammonia (R00220, EC 4.3.1.17, 4.3.1.19). Catalysed by L-serine dehydratase: SXIM_42960; threonine dehydratase: SXIM_35480.
* Betaine aldehyde => Betaine. Betaine aldehyde + NAD+ + H2O <=> Betaine + NADH + 2 H+ (R02565, EC 1.2.1.8). Catalysed by betaine-aldehyde dehydrogenase: SXIM_44340, SXIM_54510.
* Betaine aldehyde => Betaine. Betaine aldehyde + NADP+ + H2O <=> Betaine + NADPH + 2 H+ (R02566, EC 1.2.1.8). Catalysed by betaine-aldehyde dehydrogenase: SXIM_44340, SXIM_54510.
* L-2,4-Diaminobutanoate => 1,3-Diaminopropane. L-2,4-Diaminobutanoate <=> 1,3-Diaminopropane + CO2 (R07650, EC 4.1.1.86). Catalysed by L-2,4-diaminobutyrate decarboxylase: SXIM_09430, SXIM_06690.
* Ectoine => 5-Hydroxyectoine. Ectoine + 2-Oxoglutarate + Oxygen <=> 5-Hydroxyectoine + Succinate + CO2 (R08050, EC 1.14.11.55). Catalysed by ectoine hydroxylase: SXIM_08370.
* L-Threonine <=> Glycine. L-Threonine <=> Glycine + Acetaldehyde (R00751, EC 4.1.2.48). Catalysed by threonine aldolase: SXIM_51700.
* Glycine => Glyoxylate. Glycine + H2O + Oxygen <=> Glyoxylate + Ammonia + Hydrogen peroxide (R00366, EC 1.4.3.3). Catalysed by D-amino-acid oxidase: SXIM_01840.
* Aminoacetone => Methylglyoxal. Aminoacetone + H2O + Oxygen <=> Methylglyoxal + Ammonia + Hydrogen peroxide (R02529, EC 1.4.3.21, 1.4.3.4). Catalysed by monoamine oxidase: SXIM_49010; primary-amine oxidase: SXIM_30490.
* Glycine <=> L-Allothreonine. L-Allothreonine <=> Glycine + Acetaldehyde (R06171, EC 4.1.2.48). Catalysed by threonine aldolase: SXIM_51700.
* L-Threonine => 2-Oxobutanoate. L-Threonine <=> 2-Oxobutanoate + Ammonia (R00996, EC 4.3.1.19). Catalysed by threonine dehydratase: SXIM_35480.
* L-Serine <=> D-Serine (R00589, EC 5.1.1.10). Catalysed by amino-acid racemase: SXIM_52030.
* L-Serine => L-Cysteine. L-Serine + Hydrogen sulfide <=> L-Cysteine + H2O (R00891, EC 4.2.1.22). Catalysed by cystathionine beta-synthase: SXIM_18650.
* L-Serine => Phosphatidylserine. CDP-diacylglycerol + L-Serine <=> CMP + Phosphatidylserine (R01800, EC 2.7.8.8). Catalysed by CDP-diacylglycerol---serine O-phosphatidyltransferase: SXIM_47930.
* L-Serine => L-Tryptophan. L-Serine + Indoleglycerol phosphate <=> L-Tryptophan + D-Glyceraldehyde 3-phosphate + H2O (R02722, EC 4.2.1.20). Catalysed by tryptophan synthase alpha chain: SXIM_09610; tryptophan synthase beta chain: SXIM_09620.
* D-Glycerate => 2-Phospho-D-glycerate. D-Glycerate + ATP <=> 2-Phospho-D-glycerate + ADP (R08572, EC 2.7.1.165). Catalysed by glycerate 2-kinase: SXIM_47350.
* 2-Phospho-D-glycerate <=> 3-Phospho-D-glycerate (R01518, EC 5.4.2.11). Catalysed by 2,3-bisphosphoglycerate-dependent phosphoglycerate mutase: SXIM_31210; 2,3-bisphosphoglycerate-dependent phosphoglycerate mutase: SXIM_13350.

## Modules complete in this genome
* Serine biosynthesis, glycerate-3P => serine (M00020)
* Ectoine biosynthesis, aspartate => ectoine (M00033)
* Cysteine biosynthesis, homocysteine + serine => cysteine (M00338)
* Threonine biosynthesis, aspartate => homoserine => threonine (M00018)
* Glycine cleavage system (M00621)
